# Secondary metabolism > terpenoids > isoprenyl diphosphate biosynthesis > geranyl diphosphate synthase complex > regulatory subunit SSU/IDS12

Organism: Actinidia chinensis
Source: MapMan bin assignment (PLAZA 5.0)

Genes assigned to this bin (2):
- Actinidia20540
- Actinidia18028

Identifier: 9.1.3.1.2
Parent bin: Secondary metabolism > terpenoids > isoprenyl diphosphate biosynthesis > geranyl diphosphate synthase complex
